A KEGG organism pathway
Organism: Caballeronia sp. SBC2 (Prokaryotes > Bacteria > Betaproteobacteria > Caballeronia)
Projected from a reference pathway through KEGG orthologs, so not all of it need apply to this organism.

Reaction sequence 1
(1) 5-Phospho-alpha-D-ribose 1-diphosphate + L-Glutamine => 5-Phosphoribosylamine. 5-Phosphoribosylamine + Diphosphate + L-Glutamate <=> L-Glutamine + 5-Phospho-alpha-D-ribose 1-diphosphate + H2O (R01072, EC 2.4.2.14). Catalysed by amidophosphoribosyltransferase: purF (SBC2_56390).
(2) 5-Phosphoribosylamine => 5'-Phosphoribosylglycinamide. ATP + 5-Phosphoribosylamine + Glycine <=> ADP + Orthophosphate + 5'-Phosphoribosylglycinamide (R04144, EC 6.3.4.13). Catalysed by phosphoribosylamine---glycine ligase: purD (SBC2_12450).
(3) 5'-Phosphoribosylglycinamide => 5'-Phosphoribosyl-N-formylglycinamide. 10-Formyltetrahydrofolate + 5'-Phosphoribosylglycinamide <=> Tetrahydrofolate + 5'-Phosphoribosyl-N-formylglycinamide (R04325, EC 2.1.2.2). Catalysed by phosphoribosylglycinamide formyltransferase 1: purN (SBC2_07440). Alternatively: Formate + ATP + 5'-Phosphoribosylglycinamide <=> ADP + Orthophosphate + 5'-Phosphoribosyl-N-formylglycinamide (R06974, EC 6.3.1.21). Catalysed by phosphoribosylglycinamide formyltransferase 2: purT (SBC2_12160).
(4) 5'-Phosphoribosyl-N-formylglycinamide => 2-(Formamido)-N1-(5'-phosphoribosyl)acetamidine. ATP + 5'-Phosphoribosyl-N-formylglycinamide + L-Glutamine + H2O <=> ADP + Orthophosphate + 2-(Formamido)-N1-(5'-phosphoribosyl)acetamidine + L-Glutamate (R04463, EC 6.3.5.3). Catalysed by phosphoribosylformylglycinamidine synthase: purL (SBC2_18480).
(5) 2-(Formamido)-N1-(5'-phosphoribosyl)acetamidine => Aminoimidazole ribotide. ATP + 2-(Formamido)-N1-(5'-phosphoribosyl)acetamidine <=> ADP + Orthophosphate + Aminoimidazole ribotide (R04208, EC 6.3.3.1). Catalysed by phosphoribosylformylglycinamidine cyclo-ligase: purM (SBC2_05040).
(6) Aminoimidazole ribotide => 5-Carboxyamino-1-(5-phospho-D-ribosyl)imidazole. ATP + Aminoimidazole ribotide + HCO3- <=> ADP + Orthophosphate + 5-Carboxyamino-1-(5-phospho-D-ribosyl)imidazole (R07404, EC 6.3.4.18). Catalysed by 5-(carboxyamino)imidazole ribonucleotide synthase: purK (SBC2_06500).
(7) 5-Carboxyamino-1-(5-phospho-D-ribosyl)imidazole <=> 1-(5-Phospho-D-ribosyl)-5-amino-4-imidazolecarboxylate (R07405, EC 5.4.99.18). Catalysed by 5-(carboxyamino)imidazole ribonucleotide mutase: purE (SBC2_06490).
(8) 1-(5-Phospho-D-ribosyl)-5-amino-4-imidazolecarboxylate <=> 1-(5'-Phosphoribosyl)-5-amino-4-(N-succinocarboxamide)-imidazole. ATP + 1-(5-Phospho-D-ribosyl)-5-amino-4-imidazolecarboxylate + L-Aspartate <=> ADP + Orthophosphate + 1-(5'-Phosphoribosyl)-5-amino-4-(N-succinocarboxamide)-imidazole (R04591, EC 6.3.2.6). Catalysed by phosphoribosylaminoimidazole-succinocarboxamide synthase: purC (SBC2_06480).
(9) 1-(5'-Phosphoribosyl)-5-amino-4-(N-succinocarboxamide)-imidazole <=> 1-(5'-Phosphoribosyl)-5-amino-4-imidazolecarboxamide. 1-(5'-Phosphoribosyl)-5-amino-4-(N-succinocarboxamide)-imidazole <=> Fumarate + 1-(5'-Phosphoribosyl)-5-amino-4-imidazolecarboxamide (R04559, EC 4.3.2.2). Catalysed by adenylosuccinate lyase: purB (SBC2_05410).
(10) 1-(5'-Phosphoribosyl)-5-amino-4-imidazolecarboxamide => 1-(5'-Phosphoribosyl)-5-formamido-4-imidazolecarboxamide. 10-Formyltetrahydrofolate + 1-(5'-Phosphoribosyl)-5-amino-4-imidazolecarboxamide <=> Tetrahydrofolate + 1-(5'-Phosphoribosyl)-5-formamido-4-imidazolecarboxamide (R04560, EC 2.1.2.3). Catalysed by phosphoribosylaminoimidazolecarboxamide formyltransferase / IMP cyclohydrolase: purH (SBC2_04250).
(11) 1-(5'-Phosphoribosyl)-5-formamido-4-imidazolecarboxamide <=> IMP. IMP + H2O <=> 1-(5'-Phosphoribosyl)-5-formamido-4-imidazolecarboxamide (R01127, EC 3.5.4.10). Catalysed by phosphoribosylaminoimidazolecarboxamide formyltransferase / IMP cyclohydrolase: purH.

Reaction sequence 2
(1) Xanthine => Urate. Xanthine + NAD+ + H2O <=> Urate + NADH + H+ (R02103, EC 1.17.1.4). Catalysed by xanthine dehydrogenase YagR molybdenum-binding subunit: paoC_1 (SBC2_63150), paoC_2 (SBC2_67810); xanthine dehydrogenase YagS FAD-binding subunit: paoB_1 (SBC2_63140), paoB_2 (SBC2_67800); xanthine dehydrogenase small subunit: SBC2_10760, SBC2_53670; xanthine dehydrogenase large subunit: pucD_1 (SBC2_10750), pucD_2 (SBC2_53660); xanthine dehydrogenase YagT iron-sulfur-binding subunit: paoA (SBC2_63130), SBC2_67790.
(2) Urate => 5-Hydroxyisourate. Urate + NADH + H+ + Oxygen <=> 5-Hydroxyisourate + NAD+ + H2O (R09514, EC 1.14.13.113). Catalysed by FAD-dependent urate hydroxylase: hpyO (SBC2_37640).
(3) 5-Hydroxyisourate => 5-Hydroxy-2-oxo-4-ureido-2,5-dihydro-1H-imidazole-5-carboxylate. 5-Hydroxyisourate + H2O <=> 5-Hydroxy-2-oxo-4-ureido-2,5-dihydro-1H-imidazole-5-carboxylate (R06601, EC 3.5.2.17). Catalysed by 5-hydroxyisourate hydrolase: pucM (SBC2_15260).
(4) 5-Hydroxy-2-oxo-4-ureido-2,5-dihydro-1H-imidazole-5-carboxylate => (S)-Allantoin. 5-Hydroxy-2-oxo-4-ureido-2,5-dihydro-1H-imidazole-5-carboxylate <=> (S)-Allantoin + CO2 (R06604, EC 4.1.1.97). Catalysed by 2-oxo-4-hydroxy-4-carboxy-5-ureidoimidazoline decarboxylase: pucL (SBC2_15210).
(5) (S)-Allantoin <=> Allantoate. (S)-Allantoin + H2O <=> Allantoate (R02425, EC 3.5.2.5). Catalysed by allantoinase: SBC2_15200.
(6) Allantoate <=> Urea. Allantoate + H2O <=> (S)-Ureidoglycolate + Urea (R02422, EC 3.5.3.4). Catalysed by allantoicase: alc_1 (SBC2_15220), alc_2 (SBC2_41380).

Reaction sequence 3 (genes listed for only part of it)
(1) AMP => IMP. Reaction R00181. No gene is listed for this step.
(2) IMP => Inosine. IMP + H2O <=> Inosine + Orthophosphate (R01126, EC 3.1.3.5). Catalysed by 5'-nucleotidase: SBC2_03700, SBC2_09630, SBC2_09670, SBC2_82640; 5'/3'-nucleotidase: surE_1 (SBC2_21040), surE_2 (SBC2_22010).
(3) From the substrate of step 1: AMP => Adenosine. AMP + H2O <=> Adenosine + Orthophosphate (R00183, EC 3.1.3.5). Catalysed by 5'-nucleotidase: SBC2_03700, SBC2_09630, SBC2_09670, SBC2_82640; 5'/3'-nucleotidase: surE_1, surE_2.
(4) Adenosine => Inosine. Adenosine + H2O <=> Inosine + Ammonia (R01560, EC 3.5.4.4). Catalysed by purine-nucleoside/S-methyl-5'-thioadenosine phosphorylase / adenosine deaminase: yfiH (SBC2_20730).
(5) Inosine <=> Hypoxanthine. Inosine + Orthophosphate <=> Hypoxanthine + alpha-D-Ribose 1-phosphate (R01863, EC 2.4.2.1). Catalysed by purine-nucleoside/S-methyl-5'-thioadenosine phosphorylase / adenosine deaminase: yfiH; purine/pyrimidine-nucleoside phosphorylase: ppnP (SBC2_40690).
(6) Hypoxanthine => Xanthine. Hypoxanthine + NAD+ + H2O <=> Xanthine + NADH + H+ (R01768, EC 1.17.1.4). Catalysed by xanthine dehydrogenase YagR molybdenum-binding subunit: paoC_1, paoC_2; xanthine dehydrogenase YagS FAD-binding subunit: paoB_1, paoB_2; xanthine dehydrogenase small subunit: SBC2_10760, SBC2_53670; xanthine dehydrogenase large subunit: pucD_1, pucD_2; xanthine dehydrogenase YagT iron-sulfur-binding subunit: paoA, SBC2_67790.
(7) Xanthine => Urate. Reaction R02103 (paoC_1, paoC_2, paoB_1, paoB_2, SBC2_10760, SBC2_53670, pucD_1, pucD_2, paoA, SBC2_67790), as in step 1 of reaction sequence 2.

Reaction sequence 4
(1) IMP => Xanthosine 5'-phosphate. IMP + NAD+ + H2O <=> Xanthosine 5'-phosphate + NADH + H+ (R01130, EC 1.1.1.205). Catalysed by IMP dehydrogenase: guaB (SBC2_14740).
(2) Xanthosine 5'-phosphate => GMP. ATP + Xanthosine 5'-phosphate + Ammonia <=> AMP + Diphosphate + GMP (R01230, EC 6.3.5.2). Catalysed by GMP synthase (glutamine-hydrolysing): guaA (SBC2_14760), SBC2_35900. Alternatively: ATP + Xanthosine 5'-phosphate + L-Glutamine + H2O <=> AMP + Diphosphate + GMP + L-Glutamate (R01231, EC 6.3.5.2). Catalysed by GMP synthase (glutamine-hydrolysing): guaA, SBC2_35900.
(3) GMP <=> GDP. ATP + GMP <=> ADP + GDP (R00332, EC 2.7.4.8). Catalysed by guanylate kinase: gmk (SBC2_10460).
(4) GDP <=> GTP. ATP + GDP <=> ADP + GTP (R00330, EC 2.7.4.6). Catalysed by nucleoside-diphosphate kinase: ndk (SBC2_20970).

Reaction sequence 5
(1) IMP => N6-(1,2-Dicarboxyethyl)-AMP. GTP + IMP + L-Aspartate <=> GDP + Orthophosphate + N6-(1,2-Dicarboxyethyl)-AMP (R01135, EC 6.3.4.4). Catalysed by adenylosuccinate synthase: purA (SBC2_20830).
(2) N6-(1,2-Dicarboxyethyl)-AMP => AMP. N6-(1,2-Dicarboxyethyl)-AMP <=> Fumarate + AMP (R01083, EC 4.3.2.2). Catalysed by adenylosuccinate lyase: purB.
(3) AMP <=> ADP. ATP + AMP <=> 2 ADP (R00127, EC 2.7.4.3). Catalysed by adenylate kinase: adk (SBC2_29550).
(4) ADP <=> ATP. ATP + NDP <=> ADP + Nucleoside triphosphate (R00331, EC 2.7.4.6). Catalysed by nucleoside-diphosphate kinase: ndk.

Reaction sequence 6
(1) ADP => dADP. dADP + Thioredoxin disulfide + H2O <=> Thioredoxin + ADP (R02017, EC 1.17.4.1). Catalysed by ribonucleoside-diphosphate reductase alpha chain: SBC2_30580, SBC2_65070; ribonucleoside-diphosphate reductase beta chain: nrdB (SBC2_30550).
(2) dADP <=> dATP. ATP + dADP <=> ADP + dATP (R01137, EC 2.7.4.6). Catalysed by nucleoside-diphosphate kinase: ndk.
(3) New starting compound: GDP => dGDP. dGDP + Thioredoxin disulfide + H2O <=> GDP + Thioredoxin (R02019, EC 1.17.4.1). Catalysed by ribonucleoside-diphosphate reductase alpha chain: SBC2_30580, SBC2_65070; ribonucleoside-diphosphate reductase beta chain: nrdB.
(4) dGDP <=> dGTP. ATP + dGDP <=> ADP + dGTP (R01857, EC 2.7.4.6). Catalysed by nucleoside-diphosphate kinase: ndk.
(5) New starting compound: CDP => dCDP. dCDP + Thioredoxin disulfide + H2O <=> Thioredoxin + CDP (R02024, EC 1.17.4.1). Catalysed by ribonucleoside-diphosphate reductase alpha chain: SBC2_30580, SBC2_65070; ribonucleoside-diphosphate reductase beta chain: nrdB.
(6) dCDP => dCTP. ATP + dCDP <=> ADP + dCTP (R02326, EC 2.7.4.6). Catalysed by nucleoside-diphosphate kinase: ndk.
(7) New starting compound: UDP => dUDP. dUDP + Thioredoxin disulfide + H2O <=> Thioredoxin + UDP (R02018, EC 1.17.4.1). Catalysed by ribonucleoside-diphosphate reductase alpha chain: SBC2_30580, SBC2_65070; ribonucleoside-diphosphate reductase beta chain: nrdB.
(8) dUDP => dUTP. ATP + dUDP <=> ADP + dUTP (R02331, EC 2.7.4.6). Catalysed by nucleoside-diphosphate kinase: ndk.

Reaction sequence 7
(1) GMP => Guanosine. GMP + H2O <=> Guanosine + Orthophosphate (R01227, EC 3.1.3.5). Catalysed by 5'-nucleotidase: SBC2_03700, SBC2_09630, SBC2_09670, SBC2_82640; 5'/3'-nucleotidase: surE_1, surE_2.
(2) Guanosine <=> Guanine. Guanosine + Orthophosphate <=> Guanine + alpha-D-Ribose 1-phosphate (R02147, EC 2.4.2.1). Catalysed by purine-nucleoside/S-methyl-5'-thioadenosine phosphorylase / adenosine deaminase: yfiH; purine/pyrimidine-nucleoside phosphorylase: ppnP.
(3) Guanine => Xanthine. Guanine + H2O <=> Xanthine + Ammonia (R01676, EC 3.5.4.3). Catalysed by guanine deaminase: guaD_1 (SBC2_04680), guaD_2 (SBC2_10710), guaD_3 (SBC2_57270).
(4) Xanthine => Urate. Reaction R02103 (paoC_1, paoC_2, paoB_1, paoB_2, SBC2_10760, SBC2_53670, pucD_1, pucD_2, paoA, SBC2_67790), as in step 1 of reaction sequence 2.

Further reactions
  D-Ribose 5-phosphate => 5-Phospho-alpha-D-ribose 1-diphosphate. ATP + D-Ribose 5-phosphate <=> AMP + 5-Phospho-alpha-D-ribose 1-diphosphate (R01049, EC 2.7.6.1). Catalysed by ribose-phosphate pyrophosphokinase: prs (SBC2_03240).
  1-(5'-Phosphoribosyl)-5-amino-4-imidazolecarboxamide <=> 5-Amino-4-imidazolecarboxyamide. 1-(5'-Phosphoribosyl)-5-amino-4-imidazolecarboxamide + Diphosphate <=> 5-Amino-4-imidazolecarboxyamide + 5-Phospho-alpha-D-ribose 1-diphosphate (R04378, EC 2.4.2.7). Catalysed by adenine phosphoribosyltransferase: apt (SBC2_03430).
  AMP => Adenine. AMP + H2O <=> Adenine + D-Ribose 5-phosphate (R00182, EC 3.2.2.4). Catalysed by AMP nucleosidase: amn (SBC2_56790).
  Adenine => Hypoxanthine. Adenine + H2O <=> Hypoxanthine + Ammonia (R01244, EC 3.5.4.2). Catalysed by adenine deaminase: SBC2_10730.
  Hypoxanthine => IMP. IMP + Diphosphate <=> Hypoxanthine + 5-Phospho-alpha-D-ribose 1-diphosphate (R01132, EC 2.4.2.8). Catalysed by hypoxanthine phosphoribosyltransferase: hpt (SBC2_30630).
  dAMP <=> dADP. ATP + dAMP <=> ADP + dADP (R01547, EC 2.7.4.3). Catalysed by adenylate kinase: adk.
  dAMP <=> Deoxyadenosine. dAMP + H2O <=> Deoxyadenosine + Orthophosphate (R02088, EC 3.1.3.5). Catalysed by 5'-nucleotidase: SBC2_03700, SBC2_09630, SBC2_09670, SBC2_82640; 5'/3'-nucleotidase: surE_1, surE_2.
  AMP <=> Adenine. AMP + Diphosphate <=> Adenine + 5-Phospho-alpha-D-ribose 1-diphosphate (R00190, EC 2.4.2.7). Catalysed by adenine phosphoribosyltransferase: apt.
  Adenosine <=> AMP. ATP + Adenosine <=> ADP + AMP (R00185, EC 2.7.1.20). Catalysed by adenosine kinase: adoK (SBC2_30520).
  Adenosine <=> Adenine. Adenosine + Orthophosphate <=> Adenine + alpha-D-Ribose 1-phosphate (R01561, EC 2.4.2.1). Catalysed by purine-nucleoside/S-methyl-5'-thioadenosine phosphorylase / adenosine deaminase: yfiH; purine/pyrimidine-nucleoside phosphorylase: ppnP.
  Xanthine => Xanthosine 5'-phosphate. Xanthosine 5'-phosphate + Diphosphate <=> Xanthine + 5-Phospho-alpha-D-ribose 1-diphosphate (R02142, EC 2.4.2.8). Catalysed by hypoxanthine phosphoribosyltransferase: hpt.
  Xanthosine 5'-phosphate => Xanthosine. Xanthosine 5'-phosphate + H2O <=> Xanthosine + Orthophosphate (R02719, EC 3.1.3.5). Catalysed by 5'-nucleotidase: SBC2_03700, SBC2_09630, SBC2_09670, SBC2_82640; 5'/3'-nucleotidase: surE_1, surE_2.
  Xanthosine <=> Xanthine. Xanthosine + Orthophosphate <=> Xanthine + alpha-D-Ribose 1-phosphate (R02297, EC 2.4.2.1). Catalysed by purine/pyrimidine-nucleoside phosphorylase: ppnP.
  (S)-Allantoin <=> (R)(-)-Allantoin (R03925, EC 5.1.99.3). Catalysed by allantoin racemase: hyuE (SBC2_15190).
  (S)-Ureidoglycolate <=> Urea + Glyoxylate. (S)-Ureidoglycolate <=> Glyoxylate + Urea (R00776, EC 4.3.2.3). Catalysed by ureidoglycolate lyase: allA_1 (SBC2_15230), allA_2 (SBC2_41370).
  Urea => HCO3- + Ammonia. Urea + 2 H2O <=> HCO3- + 2 Ammonia (R13420, EC 3.5.1.5). Catalysed by urease subunit alpha: ureC (SBC2_27810); urease subunit beta: ureB1 (SBC2_27800); urease subunit gamma: ureA (SBC2_27790).
  Carbamoyl phosphate => HCO3- + Ammonia. ATP + Ammonia + HCO3- <=> ADP + Carbamoyl phosphate + H2O (R00150, EC 2.7.2.2). Catalysed by carbamate kinase: arcC1_1 (SBC2_35010), arcC1_2 (SBC2_80830).
  Oxamate => Oxalate + Ammonia. Oxamate + H2O <=> Oxalate + Ammonia (R11617, EC 3.5.1.126). Catalysed by oxamate amidohydrolase: ywrD_2 (SBC2_57290).
  ADP => P1,P4-Bis(5'-adenosyl)tetraphosphate. ADP + ATP <=> Orthophosphate + P1,P4-Bis(5'-adenosyl)tetraphosphate (R00126, EC 2.7.7.53). Catalysed by sulfate adenylyltransferase (ADP) / ATP adenylyltransferase: SBC2_44610.
  P1,P4-Bis(5'-adenosyl)tetraphosphate => ADP. P1,P4-Bis(5'-adenosyl)tetraphosphate + H2O <=> 2 ADP (R00125, EC 3.6.1.41). Catalysed by bis(5'-nucleosyl)-tetraphosphatase (symmetrical): apaH (SBC2_29080).
  ATP => 3',5'-Cyclic AMP. ATP <=> 3',5'-Cyclic AMP + Diphosphate (R00089, EC 4.6.1.1). Catalysed by adenylate cyclase: SBC2_39830.
  3',5'-Cyclic AMP => AMP. 3',5'-Cyclic AMP + H2O <=> AMP (R00191, EC 3.1.4.53). Catalysed by 3',5'-cyclic-AMP phosphodiesterase: cpdA_2 (SBC2_40790), cpdA_5 (SBC2_78250).
  Guanine => GMP. GMP + Diphosphate <=> Guanine + 5-Phospho-alpha-D-ribose 1-diphosphate (R01229, EC 2.4.2.8). Catalysed by hypoxanthine phosphoribosyltransferase: hpt.
  dGTP => dGMP. dGTP + H2O <=> dGMP + Diphosphate (R01855, EC 3.6.1.-). Catalysed by XTP/dITP diphosphohydrolase: rdgB (SBC2_10430).
  dGMP <=> Deoxyguanosine. dGMP + H2O <=> Deoxyguanosine + Orthophosphate (R01968, EC 3.1.3.5). Catalysed by 5'-nucleotidase: SBC2_03700, SBC2_09630, SBC2_09670, SBC2_82640; 5'/3'-nucleotidase: surE_1, surE_2.
  dGMP <=> dGDP. ATP + dGMP <=> ADP + dGDP (R02090, EC 2.7.4.8). Catalysed by guanylate kinase: gmk.
  N6-Succino-2-amino-2'-deoxyadenylate => dZMP. N6-Succino-2-amino-2'-deoxyadenylate <=> dZMP + Fumarate (R12851, EC 4.3.2.2). Catalysed by adenylosuccinate lyase: purB.
  dZMP => dZDP. dZMP + ATP <=> dZDP + ADP (R12852, EC 2.7.4.8). Catalysed by guanylate kinase: gmk.
  dZDP => dZTP. dZDP + ATP <=> dZTP + ADP (R12853, EC 2.7.4.6). Catalysed by nucleoside-diphosphate kinase: ndk.
  dGTP => Deoxyguanosine. dGTP + H2O <=> Deoxyguanosine + Triphosphate (R01856, EC 3.1.5.1). Catalysed by dGTPase: SBC2_32350.
  GTP => Guanosine 3'-diphosphate 5'-triphosphate. ATP + GTP <=> AMP + Guanosine 3'-diphosphate 5'-triphosphate (R00429, EC 2.7.6.5). Catalysed by GTP pyrophosphokinase: relA (SBC2_22970); GTP diphosphokinase / guanosine-3',5'-bis(diphosphate) 3'-diphosphatase: spoT (SBC2_10480).
  Guanosine 3'-diphosphate 5'-triphosphate <=> Guanosine 3',5'-bis(diphosphate). Guanosine 3'-diphosphate 5'-triphosphate + H2O <=> Guanosine 3',5'-bis(diphosphate) + Orthophosphate (R03409, EC 3.6.1.11, 3.6.1.40). Catalysed by exopolyphosphatase / guanosine-5'-triphosphate,3'-diphosphate pyrophosphatase: ppx (SBC2_25320).
  Guanosine 3',5'-bis(diphosphate) <=> GDP. Guanosine 3',5'-bis(diphosphate) + H2O <=> GDP + Diphosphate (R00336, EC 3.1.7.2). Catalysed by GTP diphosphokinase / guanosine-3',5'-bis(diphosphate) 3'-diphosphatase: spoT.
  GTP => 3',5'-Cyclic GMP. GTP <=> 3',5'-Cyclic GMP + Diphosphate (R00434, EC 4.6.1.1). Catalysed by adenylate cyclase: SBC2_39830.
  IDP <=> ITP. ATP + IDP <=> ADP + ITP (R00722, EC 2.7.4.6). Catalysed by nucleoside-diphosphate kinase: ndk.
  ITP => IMP. ITP + H2O <=> IMP + Diphosphate (R00720, EC 3.6.1.66). Catalysed by XTP/dITP diphosphohydrolase: rdgB.
  ADP-ribose => D-Ribose 5-phosphate. ADP-ribose + H2O <=> AMP + D-Ribose 5-phosphate (R01054, EC 3.6.1.13, 3.6.1.-). Catalysed by ADP-ribose diphosphatase: act (SBC2_24240).
  alpha-D-Ribose 1-phosphate <=> D-Ribose 5-phosphate (R01057, EC 5.4.2.2). Catalysed by phosphomannomutase / phosphoglucomutase: algC (SBC2_27900).
  XTP => Xanthosine 5'-phosphate. XTP + H2O <=> Xanthosine 5'-phosphate + Diphosphate (R02720, EC 3.6.1.66). Catalysed by XTP/dITP diphosphohydrolase: rdgB.
  dIDP <=> dITP. ATP + dIDP <=> ADP + dITP (R03530, EC 2.7.4.6). Catalysed by nucleoside-diphosphate kinase: ndk.
  dITP => 2'-Deoxyinosine 5'-phosphate. dITP + H2O <=> 2'-Deoxyinosine 5'-phosphate + Diphosphate (R03531, EC 3.6.1.66). Catalysed by XTP/dITP diphosphohydrolase: rdgB.
  3'-AMP => Adenosine. 3'-AMP + H2O <=> Adenosine + Orthophosphate (R01562, EC 3.1.3.6). Catalysed by 5'/3'-nucleotidase: surE_1, surE_2.
  Guanosine 3'-phosphate => Guanosine. Guanosine 3'-phosphate + H2O <=> Guanosine + Orthophosphate (R02148, EC 3.1.3.6). Catalysed by 5'/3'-nucleotidase: surE_1, surE_2.
  Sulfate => Adenylyl sulfate. ATP + Sulfate <=> Diphosphate + Adenylyl sulfate (R00529, EC 2.7.7.4). Catalysed by sulfate adenylyltransferase subunit 1: cysN (SBC2_07990); sulfate adenylyltransferase subunit 2: cysD (SBC2_07980).
  Adenylyl sulfate => 3'-Phosphoadenylyl sulfate. ATP + Adenylyl sulfate <=> ADP + 3'-Phosphoadenylyl sulfate (R00509, EC 2.7.1.25). Catalysed by adenylylsulfate kinase: cysC_1 (SBC2_29030), cysC_2 (SBC2_50310), cysC_3 (SBC2_63120).
  Adenylyl sulfate => P1,P4-Bis(5'-adenosyl)tetraphosphate. Adenylyl sulfate + ATP <=> Sulfate + P1,P4-Bis(5'-adenosyl)tetraphosphate (R01618, EC 2.7.7.53). Catalysed by sulfate adenylyltransferase (ADP) / ATP adenylyltransferase: SBC2_44610.

This pathway is Purine metabolism - Caballeronia sp. SBC2.
KEGG pathway caba00230
Class: Metabolism > Nucleotide metabolism

Modules complete in this genome
  De novo purine biosynthesis, PRPP + glutamine => IMP (M00048)
  Adenine ribonucleotide biosynthesis, IMP => ADP,ATP (M00049)
  Guanine ribonucleotide biosynthesis, IMP => GDP,GTP (M00050)
  Deoxyribonucleotide biosynthesis, ADP/GDP/CDP/UDP => dATP/dGTP/dCTP/dUTP (M00053)
  PRPP biosynthesis, ribose-5P => PRPP (M00005)
  Purine degradation, xanthine => urea (M00546)
  Guanine ribonucleotide degradation, GMP => Urate (M00959)
  Adenine ribonucleotide degradation, AMP => Urate (M00958)
